Glycogen biosynthesis in Micromonospora avicenniae

Class: Glycan biosynthesis. Proteins placed by automatic annotation (unreviewed entries).

Member: glucose-1-phosphate adenylyltransferase (EC 2.7.7.27). Genes: glgC (SAMN05444858_105187, A0A1N6X1E2)
  alpha-D-glucose 1-phosphate + ATP + H(+) = ADP-alpha-D-glucose + diphosphate [RHEA:12120]
Other members. Genes: glgB (SAMN05444858_105182, A0A1N6X151)
